# Cellular respiration > oxidative phosphorylation > cytochrome c oxidase complex > plant-specific components

Organism: Oryza sativa Japonica Group
Source: MapMan bin assignment (MapMan store resource 541)

Cellular respiration > oxidative phosphorylation > cytochrome c oxidase complex > plant-specific components > component Cox-X1 (4):
- LOC4329836 (uncharacterized LOC4329836)
- LOC4344259 (uncharacterized LOC4344259)
- LOC4351298 (uncharacterized LOC4351298)
- LOC9269768 (uncharacterized LOC9269768)

Cellular respiration > oxidative phosphorylation > cytochrome c oxidase complex > plant-specific components > component Cox-X2 (5):
- LOC112936887 (uncharacterized LOC112936887)
- LOC4329943 (uncharacterized LOC4329943)
- LOC4336285 (uncharacterized LOC4336285)
- LOC4339914 (uncharacterized LOC4339914)
- LOC4339919 (uncharacterized LOC4339919)

Cellular respiration > oxidative phosphorylation > cytochrome c oxidase complex > plant-specific components > component Cox-X4 (2):
LOC4328391, LOC4344110

Identifier: 2.4.5.2
Parent bin: Cellular respiration > oxidative phosphorylation > cytochrome c oxidase complex
Child terms with annotated genes: Cellular respiration > oxidative phosphorylation > cytochrome c oxidase complex > plant-specific components > component Cox-X1 (4); Cellular respiration > oxidative phosphorylation > cytochrome c oxidase complex > plant-specific components > component Cox-X2 (5); Cellular respiration > oxidative phosphorylation > cytochrome c oxidase complex > plant-specific components > component Cox-X4 (2)
